DNA damage response > homologous recombination repair (HR) > Smc5-Smc6 complex > NSE5-NSE6 subcomplex
Spirodela polyrhiza, MapMan bin assignment (PLAZA 5.0)

Identifier: 14.3.6.3
Parent bin: DNA damage response > homologous recombination repair (HR) > Smc5-Smc6 complex
Child terms with annotated genes: DNA damage response > homologous recombination repair (HR) > Smc5-Smc6 complex > NSE5-NSE6 subcomplex > component NSE5 (1); DNA damage response > homologous recombination repair (HR) > Smc5-Smc6 complex > NSE5-NSE6 subcomplex > component NSE6/SNI1 (1)

DNA damage response > homologous recombination repair (HR) > Smc5-Smc6 complex > NSE5-NSE6 subcomplex > component NSE5 (1):
Spipo16G0041900

DNA damage response > homologous recombination repair (HR) > Smc5-Smc6 complex > NSE5-NSE6 subcomplex > component NSE6/SNI1 (1):
Spipo20G0037800
